Organism: Rhizoctonia solani 123E. Proteins placed by automatic annotation (unreviewed entries).

Member: 2-methoxy-6-polyprenyl-1,4-benzoquinol methylase (EC 2.1.1.201). Genes: COQ5 (V565_013680, A0A074SAR2)
  a 2-methoxy-6-(all-trans-polyprenyl)benzene-1,4-diol + S-adenosyl-L-methionine = a 5-methoxy-2-methyl-3-(all-trans-polyprenyl)benzene-1,4-diol + S-adenosyl-L-homocysteine + H(+) [RHEA:28286]
Member: 3-demethylubiquinol 3-O-methyltransferase (EC 2.1.1.64); polyprenyldihydroxybenzoate methyltransferase (EC 2.1.1.114). Genes: COQ3 (V565_063900, A0A074S1A2)
  a 3-demethylubiquinol + S-adenosyl-L-methionine = a ubiquinol + S-adenosyl-L-homocysteine + H(+) [RHEA:44380]
  a 3-demethylubiquinone + S-adenosyl-L-methionine = a ubiquinone + S-adenosyl-L-homocysteine [RHEA:81215]
  a 3,4-dihydroxy-5-(all-trans-polyprenyl)benzoate + S-adenosyl-L-methionine = a 4-hydroxy-3-methoxy-5-(all-trans-polyprenyl)benzoate + S-adenosyl-L-homocysteine + H(+) [RHEA:44452]
Member: 4-hydroxybenzoate polyprenyltransferase (EC 2.5.1.39). Genes: V565_034510 (A0A074S8A8), V565_014860 (A0A074SXP9)
  an all-trans-polyprenyl diphosphate + 4-hydroxybenzoate = a 4-hydroxy-3-(all-trans-polyprenyl)benzoate + diphosphate [RHEA:44504]
Member: 3-demethoxyubiquinol 3-hydroxylase (EC 1.14.99.60). Genes: COQ7 (V565_016940, A0A074SA24)
  a 5-methoxy-2-methyl-3-(all-trans-polyprenyl)benzene-1,4-diol + AH2 + O2 = a 3-demethylubiquinol + A + H2O [RHEA:50908]
Member: 2-methoxy-6-polyprenylphenol 4-hydroxylase (EC 1.14.15.46); 4-hydroxy-3-polyprenylbenzoate 5-hydroxylase (EC 1.14.15.45). Genes: COQ6 (V565_012760, A0A074S6H2)
  a 2-methoxy-6-(all-trans-polyprenyl)phenol + 2 reduced [2Fe-2S]-[ferredoxin] + O2 + 2 H(+) = a 2-methoxy-6-(all-trans-polyprenyl)benzene-1,4-diol + 2 oxidized [2Fe-2S]-[ferredoxin] + H2O [RHEA:81183]
  a 4-hydroxy-3-(all-trans-polyprenyl)benzoate + 2 reduced [2Fe-2S]-[ferredoxin] + O2 + 2 H(+) = a 3,4-dihydroxy-5-(all-trans-polyprenyl)benzoate + 2 oxidized [2Fe-2S]-[ferredoxin] + H2O [RHEA:81195]

Pathway: ubiquinone biosynthesis (cofactor biosynthesis) in Rhizoctonia solani 123E.
